Alanine and Aspartate Metabolism in Edaphobacillus lindanitolerans MNA4
Subsystem of EMBL GEMs Edaphobacillus lindanitolerans MNA4, a genome-scale metabolic model of Edaphobacillus lindanitolerans MNA4. It holds 4 reactions and 6 genes.
The model file names no subsystems; reactions are grouped by the subsystem or pathway that their identifiers have in BiGG, VMH, KEGG or MetaCyc, so a group may be only a fragment of its pathway.

1. Alanine racemase, EC 5.1.1.1
   L-Alanine ⇌ D-Alanine  (cytosol)
   Genes: WP_076757646.1 or WP_076759216.1

2. L-asparaginase, EC 3.5.1.38
   L-Asparagine + H2O → L-Aspartate + Ammonium  (cytosol)
   Genes: WP_076756423.1

3. Aspartate transaminase, EC 2.6.1.1
   2-Oxoglutarate + L-Aspartate ⇌ L-Glutamate + Oxaloacetate  (cytosol)
   Genes: WP_076756383.1 or WP_076757151.1

4. E L-alanine-alpha-keto acid aminotransferase, EC 2.6.1.12
   L-Alanine + Oxaloacetate ⇌ L-Aspartate + Pyruvate  (cytosol)
   Genes: WP_076760099.1